Organism: Anaerococcus nagyae. Proteins placed by automatic annotation (unreviewed entries).

Member: mannonate dehydratase (EC 4.2.1.8). Genes: uxuA (DXA39_08350, A0A3E2TFH4)
  D-mannonate = 2-dehydro-3-deoxy-D-gluconate + H2O [RHEA:20097]
Member: glucuronate isomerase (EC 5.3.1.12). Genes: uxaC (DXA39_08370, A0A3E2TFH0)
  aldehydo-D-galacturonate = keto-D-tagaturonate [RHEA:27702]
  D-glucuronate = D-fructuronate [RHEA:13049]

Pathway: pentose and glucuronate interconversion (carbohydrate metabolism) in Anaerococcus nagyae.
